# Protein biosynthesis > organelle machinery > mitochondrial ribosome > small ribosomal subunit proteome > component mtRPS17

Organism: Coffea canephora
Source: MapMan bin assignment (PLAZA 5.0)

Genes assigned to this bin (1):
- Cc06_g23660

Identifier: 17.7.1.2.15
Parent bin: Protein biosynthesis > organelle machinery > mitochondrial ribosome > small ribosomal subunit proteome
